A KEGG organism pathway
Organism: Caulobacter segnis (Prokaryotes > Bacteria > Alphaproteobacteria > Caulobacter)
Derived from the reference map by orthology, which does not show that the pathway is active here.

## Genes
  Cseg_2927: iron-sulfur cluster loop [K10773; EC 3.2.2.-, 4.2.99.18]
  Cseg_4257: endonuclease III [K10773; EC 3.2.2.-, 4.2.99.18]
  Cseg_0353: A/G-specific adenine glycosylase [K03575; EC 3.2.2.31]
  Cseg_4156: formamidopyrimidine-DNA glycosylase [K10563; EC 3.2.2.23, 4.2.99.18]
  Cseg_2852: HhH-GPD family protein [K01247; EC 3.2.2.21]
  Cseg_0362: DNA-3-methyladenine glycosylase I [K01246; EC 3.2.2.20]
  Cseg_1629: phage SPO1 DNA polymerase-related protein [K21929; EC 3.2.2.27]
  Cseg_2657: Uracil-DNA glycosylase superfamily [K21929; EC 3.2.2.27]
  Cseg_3117: phage SPO1 DNA polymerase-related protein [K21929; EC 3.2.2.27]
  Cseg_1418: exodeoxyribonuclease III Xth [K01142; EC 3.1.11.2]
  Cseg_4215: exodeoxyribonuclease III Xth [K01142; EC 3.1.11.2]
  Cseg_0223: DNA polymerase I [K02335; EC 2.7.7.7]
  Cseg_1686: single-stranded-DNA-specific exonuclease RecJ [K07462; EC 3.1.-.-]
  Cseg_1445: DNA ligase, NAD-dependent [K01972; EC 6.5.1.2]

This pathway is Base excision repair - Caulobacter segnis.
KEGG pathway cse03410
Class: Genetic Information Processing > Replication and repair

Base excision repair (BER) is the predominant DNA damage repair pathway for the processing of small base lesions, derived from oxidation and alkylation damages. BER is normally defined as DNA repair initiated by lesion-specific DNA glycosylases and completed by either of the two sub-pathways: short-patch BER where only one nucleotide is replaced and long-patch BER where 2-13 nucleotides are replaced. Each sub-pathway of BER relies on the formation of protein complexes that assemble at the site of the DNA lesion and facilitate repair in a coordinated fashion. This process of complex formation appears to provide an increase in specificity and efficiency to the BER pathway, thereby facilitating the maintenance of genome integrity by preventing the accumulation of highly toxic repair intermediates.
